L-proline biosynthesis in Brucella suis 1330

Class: Amino-acid biosynthesis. Proteins placed by automatic annotation (unreviewed entries).

Sub-pathway: L-proline from L-glutamate 5-semialdehyde
Step 1 of 1: pyrroline-5-carboxylate reductase (EC 1.5.1.2). Genes: proC (BS1330_II0775, A0A0H3GB64)
  L-proline + NAD(+) = (S)-1-pyrroline-5-carboxylate + NADH + 2 H(+) [RHEA:14105]
  L-proline + NADP(+) = (S)-1-pyrroline-5-carboxylate + NADPH + 2 H(+) [RHEA:14109]
